One subsystem of AGORA2 Klebsiella pneumoniae ERR2221116, a genome-scale metabolic model of Klebsiella pneumoniae ERR2221116, version 2.01: 8 reactions and 9 genes.
Reactions are grouped by the subsystem they have in other AGORA2 strains.

1. N-acetylglutamate synthase, EC 2.3.1.1
   Acetyl-CoA + L-glutamate => N-acetyl-L-glutamate(2-) + CoA + H+  (cytoplasm)
   Genes: ERR2221116.contigs.RAST.CDS.1697

2. Acetylornithine deacetylase, reversible, EC 3.5.1.14, 3.5.1.16
   N(2)-acetyl-L-ornithine + H2O <=> Acetate + Ornithine  (cytoplasm)
   Genes: ERR2221116.contigs.RAST.CDS.1244 or ERR2221116.contigs.RAST.CDS.411 or ERR2221116.contigs.RAST.CDS.3632

3. ornithine carbamoyltransferase, EC 2.1.3.3
   Carbamoyl phosphate + Ornithine <=> L-citrulline + H+ + phosphate  (cytoplasm)
   Genes: ERR2221116.contigs.RAST.CDS.4896

4. Ornithine Decarboxylase, EC 4.1.1.17
   H+ + Ornithine => CO2 + Putrescine  (cytoplasm)
   Genes: ERR2221116.contigs.RAST.CDS.136

5. Spermidine Synthase, EC 2.5.1.16
   S-Adenosylmethioninamine + Putrescine => 5-Methylthioadenosine + H+ + Spermidine  (cytoplasm)
   Genes: ERR2221116.contigs.RAST.CDS.3080

6. N-acetyl-g-glutamyl-phosphate reductase, EC 1.2.1.38
   2-acetamido-5-oxopentanoate + NADP+ + phosphate <=> N-acetyl-L-gamma-glutamyl phosphate(3-) + H+ + NADPH  (cytoplasm)
   Genes: ERR2221116.contigs.RAST.CDS.412

7. Arginase, EC 3.5.3.1
   L-arginine + H2O => Ornithine + Urea  (cytoplasm)
   Genes: ERR2221116.contigs.RAST.CDS.18

8. L-Glutamate 5-Semialdehyde Dehydratase (Spontaneous)
   L-Glutamate 5-semialdehyde => 1-Pyrroline-5-carboxylate + H2O + H+  (cytoplasm)

Subsystem: Urea cycle